# Predicted complex MAGOH-PYM1
Organism: Homo sapiens
Complex Portal accession: CPX-20633

Components:
- MAGOH (Protein mago nashi homolog, UniProt P61326)
- PYM1 (Partner of Y14 and mago, UniProt Q9BRP8)

hu.MAP: huMAP3_07208.1
Evidence: machine learning method evidence used in automatic assertion (ECO:0008004)